Organism: Flaviflexus ciconiae. Proteins placed by automatic annotation (unreviewed entries).

Other members. Genes: pgsA (EJ997_01425, A0A3S9PV24), EJ997_02080 (A0A3S9PVD2)

Pathway: phospholipid metabolism (lipid metabolism) in Flaviflexus ciconiae.
